MapMan bin: Photosynthesis > photorespiration > glycerate:glycolate transporter
Species: Glycine max
Database: MapMan bin assignment (MapMan store resource 533)
Identifier: 1.3.8
Parent bin: Photosynthesis > photorespiration

Genes assigned to this bin (4):
- LOC100807656 (plastidal glycolate/glycerate translocator 1, chloroplastic)
- LOC100818144 (plastidal glycolate/glycerate translocator 1, chloroplastic)
- LOC100775540 (plastidal glycolate/glycerate translocator 1, chloroplastic)
- glyma.08g266000
